Wybutosine-tRNA(Phe) biosynthesis in Aspergillus vadensis CBS 113365

Class: tRNA modification. Proteins placed by automatic annotation (unreviewed entries).

Member: tRNA 4-demethylwyosine synthase (AdoMet-dependent) (EC 4.1.3.44). Genes: BO88DRAFT_448868 (A0A319BRG7)
  N(1)-methylguanosine(37) in tRNA(Phe) + pyruvate + S-adenosyl-L-methionine = 4-demethylwyosine(37) in tRNA(Phe) + 5'-deoxyadenosine + L-methionine + CO2 + H2O [RHEA:36347]
Member: tRNA(Phe) (4-demethylwyosine(37)-C(7)) aminocarboxypropyltransferase (EC 2.5.1.114). Genes: BO88DRAFT_486163 (A0A319BIA3)
  4-demethylwyosine(37) in tRNA(Phe) + S-adenosyl-L-methionine = 4-demethyl-7-[(3S)-3-amino-3-carboxypropyl]wyosine(37) in tRNA(Phe) + S-methyl-5'-thioadenosine + H(+) [RHEA:36355]
Member: tRNA(Phe) [7-(3-amino-3-carboxypropyl)wyosine(37)-O]-methyltransferase (EC 2.1.1.290); tRNA(Phe) {7-[3-amino-3-(methoxycarbonyl)propyl]wyosine(37)-N}-methoxycarbonyltransferase (EC 2.3.1.231). Genes: BO88DRAFT_334336 (A0A319CTU4)
  7-[(3S)-3-amino-3-carboxypropyl]wyosine(37) in tRNA(Phe) + S-adenosyl-L-methionine = 7-[(3S)-(3-amino-3-methoxycarbonyl)propyl]wyosine(37) in tRNA(Phe) + S-adenosyl-L-homocysteine [RHEA:36903]
  7-[(3S)-(3-amino-3-methoxycarbonyl)propyl]wyosine(37) in tRNA(Phe) + S-adenosyl-L-methionine + CO2 = wybutosine(37) in tRNA(Phe) + S-adenosyl-L-homocysteine + 2 H(+) [RHEA:37119]
